Path2Models BMID000000140760: Citrate cycle (TCA cycle)
Organism: Methanosaeta thermophila (strain DSM 6194 / PT)
19 reactions and 18 genes.
The model assigns no subsystems; reactions are grouped by the KEGG pathway of their KEGG reaction, so a group may be only a fragment of its pathway. Arrows are two-way because the pipeline did not curate directions.

1. (S)-malate hydro-lyase (fumarate-forming) (MNXR2338_i), EC 4.2.1.2
   H2O + fumarate(2-) <=> (S)-malate  (intracellular)
   Genes: MTHE_RS02820 [Mthe_0551] or MTHE_RS02825 [Mthe_0552] or MetaCyc_GHKI_564_MONOMER

2. (S)-malate:NAD+ oxidoreductase (MNXR3464_i), EC 1.1.1.299, 1.1.1.37, 1.1.1.38
   H(+) + NADH(2-) + oxaloacetate <=> NAD(+) + (S)-malate  (intracellular)

3. enzyme N6-(dihydrolipoyl)lysine:NAD+ oxidoreductase (MNXR60456_i), EC 1.8.1.4
   H(+) + NADH(2-) + Enzyme N6-(lipoyl)lysine <=> dihydrolipoylprotein + NAD(+)  (intracellular)
   Genes: MTHE_RS04700 [Mthe_0903] or MTHE_RS08615 [Mthe_1645] or porA [Mthe_1646] or MTHE_RS08625 [Mthe_1647] or MTHE_RS08630 [Mthe_1648]

4. succinyl-CoA:enzyme N6-(dihydrolipoyl)lysine S-succinyltransferase (MNXR15076_i), EC 2.3.1.61
   dihydrolipoylprotein + succinyl-CoA(5-) <=> CoA + [Dihydrolipoyllysine-residue succinyltransferase] S-succinyldihydrolipoyllysine  (intracellular)
   Genes: MTHE_RS04700 [Mthe_0903]

5. R03316 (MNXR59473_i), EC 1.2.4.2
   [Dihydrolipoyllysine-residue succinyltransferase] S-succinyldihydrolipoyllysine + Thiamine diphosphate <=> 3-Carboxy-1-hydroxypropyl-ThPP + Enzyme N6-(lipoyl)lysine  (intracellular)
   Genes: MTHE_RS04700 [Mthe_0903]

6. R00621 (MNXR59171_i), EC 1.2.4.2
   2 H(+) + 2-oxoglutarate + Thiamine diphosphate <=> CO(2) + 3-Carboxy-1-hydroxypropyl-ThPP  (intracellular)
   Genes: MTHE_RS04700 [Mthe_0903]

7. pyruvate:ferredoxin 2-oxidoreductase (CoA-acetylating) (MNXR56605_i), EC 1.2.7.-, 1.2.7.1
   H(+) + CO(2) + reduced ferredoxin + acetyl-CoA(4-) <=> CoA + oxidized ferredoxin + pyruvate  (intracellular)
   Genes: MTHE_RS08615 [Mthe_1645] or porA [Mthe_1646] or MTHE_RS08625 [Mthe_1647] or MTHE_RS08630 [Mthe_1648] or MTHE_RS04700 [Mthe_0903] or MetaCyc_GHKI_1697_MONOMER or MetaCyc_GHKI_1698_MONOMER

8. 2-oxoglutarate:ferredoxin oxidoreductase (decarboxylating) (MNXR3972_i), EC 1.2.7.3
   2 H(+) + CO(2) + 2 reduced ferredoxin + succinyl-CoA(5-) <=> CoA + 2 oxidized ferredoxin + 2-oxoglutarate  (intracellular)
   Genes: MTHE_RS04700 [Mthe_0903]

9. Isocitrate:NAD+ oxidoreductase (decarboxylating) (MNXR31728_i), EC 1.1.1.286, 1.1.1.41
   NAD(+) + isocitrate(3-) <=> NADH(2-) + CO(2) + 2-oxoglutarate  (intracellular)
   Genes: MTHE_RS02810 [Mthe_0549]

10. oxalosuccinate carboxy-lyase (2-oxoglutarate-forming) (MNXR5404_i), EC 1.1.1.41, 1.1.1.42, 4.1.1.-
   H(+) + oxalatosuccinate(3-) <=> CO(2) + 2-oxoglutarate  (intracellular)
   Genes: MTHE_RS02810 [Mthe_0549]

11. pyruvate:thiamin diphosphate acetaldehydetransferase (decarboxylating) (MNXR59103_i), EC 1.2.4.1, 2.2.1.6, 4.1.1.1
   H(+) + H(+) + pyruvate + Thiamine diphosphate <=> CO(2) + 2-Hydroxyethyl-ThPP  (intracellular)
   Genes: MTHE_RS00575 [Mthe_0110] or ilvN [Mthe_0111] or MTHE_RS04700 [Mthe_0903] or MTHE_RS08615 [Mthe_1645] or porA [Mthe_1646] or MTHE_RS08625 [Mthe_1647] or MTHE_RS08630 [Mthe_1648]

12. R03270 (MNXR59470_i), EC 1.2.4.1
   H(+) + [Dihydrolipoyllysine-residue acetyltransferase] S-acetyldihydrolipoyllysine + Thiamine diphosphate <=> 2-Hydroxyethyl-ThPP + Enzyme N6-(lipoyl)lysine  (intracellular)
   Genes: MTHE_RS04700 [Mthe_0903] or MTHE_RS08615 [Mthe_1645] or porA [Mthe_1646] or MTHE_RS08625 [Mthe_1647] or MTHE_RS08630 [Mthe_1648]

13. ATP:oxaloacetate carboxy-lyase (transphosphorylating;phosphoenolpyruvate-forming) (MNXR4383_i), EC 4.1.1.49
   CO(2) + ADP + phosphoenolpyruvate <=> ATP + oxaloacetate  (intracellular)

14. Pyruvate:carbon-dioxide ligase (ADP-forming) (MNXR4112_i), EC 6.4.1.1
   pyruvate + ATP + bicarbonate <=> H(+) + oxaloacetate + ADP + phosphate  (intracellular)
   Genes: MTHE_RS04090 [Mthe_0794] or oadA [Mthe_1733] or MetaCyc_GHKI_815_MONOMER

15. acetyl-CoA:oxaloacetate C-acetyltransferase (thioester-hydrolysing) (MNXR1298_i), EC 2.3.3.1, 2.3.3.3, 4.1.3.7
   H2O + acetyl-CoA(4-) + oxaloacetate <=> H(+) + CoA + citrate  (intracellular)

16. citrate hydro-lyase (cis-aconitate-forming) (MNXR443_i), EC 4.2.1.3, 4.2.1.4
   H2O + cis-aconitate(3-) <=> citrate  (intracellular)
   Genes: MTHE_RS01445 [Mthe_0285] or MetaCyc_GHKI_291_MONOMER

17. acetyl-CoA:enzyme N6-(dihydrolipoyl)lysine S-acetyltransferase (MNXR15075_i), EC 2.3.1.12
   dihydrolipoylprotein + acetyl-CoA(4-) <=> CoA + [Dihydrolipoyllysine-residue acetyltransferase] S-acetyldihydrolipoyllysine  (intracellular)
   Genes: MTHE_RS04700 [Mthe_0903] or MTHE_RS08615 [Mthe_1645] or porA [Mthe_1646] or MTHE_RS08625 [Mthe_1647] or MTHE_RS08630 [Mthe_1648]

18. isocitrate hydro-lyase (cis-aconitate-forming) (MNXR30609_i), EC 4.2.1.3
   H2O + cis-aconitate(3-) <=> isocitrate(3-)  (intracellular)
   Genes: MTHE_RS01445 [Mthe_0285]

19. Isocitrate:NADP+ oxidoreductase (MNXR35657_i), EC 1.1.1.42
   H(+) + oxalatosuccinate(3-) + NADPH <=> NADP(+) + isocitrate(3-)  (intracellular)
   Genes: MTHE_RS02810 [Mthe_0549]